Pathway: Fatty acid degradation - Candidatus Cloacimonas acidaminovorans
KEGG pathway caci00071
Organism: Candidatus Cloacimonas acidaminovorans (Prokaryotes > Bacteria > Cloacimonadota > Cloacimonas)
Genes are placed on KEGG's reference pathway by orthology. The organism may not use every step.
Class: Metabolism > Lipid metabolism

[Reactions]
  3-Oxohexanoyl-CoA <=> Butanoyl-CoA + Acetyl-CoA. Acetyl-CoA + Butanoyl-CoA <=> CoA + 3-Oxohexanoyl-CoA (R01177, EC 2.3.1.9). Catalysed by acetyl-CoA C-acetyltransferase: CLOAM0810.
  Acetoacetyl-CoA <=> Acetyl-CoA. 2 Acetyl-CoA <=> CoA + Acetoacetyl-CoA (R00238, EC 2.3.1.9). Catalysed by acetyl-CoA C-acetyltransferase: CLOAM0810.
